S-adenosyl-L-methionine biosynthesis in Cyanoderma ruficeps

Class: Amino-acid biosynthesis. Proteins placed by automatic annotation (unreviewed entries).

Sub-pathway: S-adenosyl-L-methionine from L-methionine
Step 1 of 1: methionine adenosyltransferase (EC 2.5.1.6). Genes: ENSCRFG00000001081.1 (A0A8C3NRD0), ENSCRFG00000008435.1 (A0A8C3QU70)
  L-methionine + ATP + H2O = S-adenosyl-L-methionine + phosphate + diphosphate [RHEA:21080]

Not placed at a step:
Other members. Genes: ENSCRFG00000015416.1 (A0A8C3RFL8)
